A KEGG organism pathway
Organism: Agrobacterium sp. 33MFTa1.1 (Prokaryotes > Bacteria > Alphaproteobacteria > Agrobacterium)
The steps and any description are KEGG's general ones. This genome's genes are matched to them by orthology.

Genes
* mfd (EYD00_06965): transcription-repair coupling factor [K03723; EC 5.6.2.4]
* uvrA (EYD00_05445): excinuclease ABC subunit UvrA [K03701]
* uvrB (EYD00_08165): excinuclease ABC subunit UvrB [K03702]
* uvrC (EYD00_03950): excinuclease ABC subunit UvrC [K03703]
* EYD00_08440: ATP-dependent DNA helicase [K03657; EC 5.6.2.4]
* EYD00_22235: ATP-dependent helicase [K03657; EC 5.6.2.4]
* polA (EYD00_12800): DNA polymerase I [K02335; EC 2.7.7.7]
* ligA (EYD00_08540): NAD-dependent DNA ligase LigA [K01972; EC 6.5.1.2]

Name of this pathway: Nucleotide excision repair - Agrobacterium sp. 33MFTa1.1
KEGG pathway agt03420
Class: Genetic Information Processing > Replication and repair

Nucleotide excision repair (NER) is a mechanism to recognize and repair bulky DNA damage caused by compounds, environmental carcinogens, and exposure to UV-light. In humans hereditary defects in the NER pathway are linked to at least three diseases: xeroderma pigmentosum (XP), Cockayne syndrome (CS), and trichothiodystrophy (TTD). The repair of damaged DNA involves at least 30 polypeptides within two different sub-pathways of NER known as transcription-coupled repair (TCR-NER) and global genome repair (GGR-NER). TCR refers to the expedited repair of lesions located in the actively transcribed strand of genes by RNA polymerase II (RNAP II). In GGR-NER the first step of damage recognition involves XPC-hHR23B complex together with XPE complex (in prokaryotes, uvrAB complex). The following steps of GGR-NER and TCR-NER are similar.
